MapMan bin: Cytoskeleton organisation > microfilament network > actin polymerisation > Arp2/3 actin polymerization initiation complex
Species: Populus trichocarpa
Database: MapMan bin assignment (PLAZA 5.0)
Identifier: 20.2.2.1
Parent bin: Cytoskeleton organisation > microfilament network > actin polymerisation
Child terms with annotated genes: Cytoskeleton organisation > microfilament network > actin polymerisation > Arp2/3 actin polymerization initiation complex > component Arp2 (1); Cytoskeleton organisation > microfilament network > actin polymerisation > Arp2/3 actin polymerization initiation complex > component Arp3 (2); Cytoskeleton organisation > microfilament network > actin polymerisation > Arp2/3 actin polymerization initiation complex > component ArpC1 (1); Cytoskeleton organisation > microfilament network > actin polymerisation > Arp2/3 actin polymerization initiation complex > component ArpC2 (4); Cytoskeleton organisation > microfilament network > actin polymerisation > Arp2/3 actin polymerization initiation complex > component ArpC3 (2); Cytoskeleton organisation > microfilament network > actin polymerisation > Arp2/3 actin polymerization initiation complex > component ArpC4 (1); Cytoskeleton organisation > microfilament network > actin polymerisation > Arp2/3 actin polymerization initiation complex > component ArpC5 (2)

Cytoskeleton organisation > microfilament network > actin polymerisation > Arp2/3 actin polymerization initiation complex > component Arp2 (1):
- LOC7456250 (actin-related protein 2)

Cytoskeleton organisation > microfilament network > actin polymerisation > Arp2/3 actin polymerization initiation complex > component Arp3 (2):
LOC7480945, LOC7460730

Cytoskeleton organisation > microfilament network > actin polymerisation > Arp2/3 actin polymerization initiation complex > component ArpC1 (1):
LOC7466293

Cytoskeleton organisation > microfilament network > actin polymerisation > Arp2/3 actin polymerization initiation complex > component ArpC2 (4):
- LOC7459984 (actin-related protein 2/3 complex subunit 2B)
- LOC7491454 (actin-related protein 2/3 complex subunit 2A)
- LOC7481228 (actin-related protein 2/3 complex subunit 2A)
- LOC7473474 (actin-related protein 2/3 complex subunit 2B)

Cytoskeleton organisation > microfilament network > actin polymerisation > Arp2/3 actin polymerization initiation complex > component ArpC3 (2):
- LOC18099910 (actin-related protein 2/3 complex subunit 3)
- LOC18111075 (actin-related protein 2/3 complex subunit 3)

Cytoskeleton organisation > microfilament network > actin polymerisation > Arp2/3 actin polymerization initiation complex > component ArpC4 (1):
- LOC18107079 (actin-related protein 2/3 complex subunit 4)

Cytoskeleton organisation > microfilament network > actin polymerisation > Arp2/3 actin polymerization initiation complex > component ArpC5 (2):
LOC18105042, LOC7453909
